Mycobactin biosynthesis in Streptomyces gilvosporeus

Class: Siderophore biosynthesis. Proteins placed by automatic annotation (unreviewed entries).

Other members. Genes: B1H19_11010 (A0A1V0TNZ2), B1H19_29625 (A0A1V0TY22)
